Organism: Candidatus Afipia apatlaquensis. Proteins placed by automatic annotation (unreviewed entries).

Sub-pathway: lipid IV(A) from (3R)-3-hydroxytetradecanoyl-[acyl-carrier-protein] and UDP-N-acetyl-alpha-D-glucosamine
Step 1 of 6: acyl-[acyl-carrier-protein]--UDP-N-acetylglucosamine O-acyltransferase (EC 2.3.1.129). Genes: lpxA (G4V63_04770, A0A7C9RGX3)
  a (3R)-hydroxyacyl-[ACP] + UDP-N-acetyl-alpha-D-glucosamine = a UDP-3-O-[(3R)-3-hydroxyacyl]-N-acetyl-alpha-D-glucosamine + holo-[ACP] [RHEA:67812]
Step 6 of 6: tetraacyldisaccharide 4'-kinase (EC 2.7.1.130). Genes: lpxK (G4V63_11320, A0A7C9VDW1)
  a lipid A disaccharide + ATP = a lipid IVA + ADP + H(+) [RHEA:67840]

Pathway: lipid IV(A) biosynthesis (glycolipid biosynthesis) in Candidatus Afipia apatlaquensis.
